(R)-pantothenate biosynthesis in Thermomonas haemolytica

Class: Cofactor biosynthesis. Proteins placed by automatic annotation (unreviewed entries).

Sub-pathway: (R)-pantoate from 3-methyl-2-oxobutanoate
Step 1 of 2: 3-methyl-2-oxobutanoate hydroxymethyltransferase (EC 2.1.2.11). Genes: panB (EDC34_104118, A0A4R3N7L1)
  (6R)-5,10-methylene-5,6,7,8-tetrahydrofolate + 3-methyl-2-oxobutanoate + H2O = 2-dehydropantoate + (6S)-5,6,7,8-tetrahydrofolate [RHEA:11824]

Sub-pathway: beta-alanine from L-aspartate
Step 1 of 1: aspartate 1-decarboxylase (EC 4.1.1.11). Genes: panD (EDC34_104120, A0A4R3NB95)
  L-aspartate + H(+) = beta-alanine + CO2 [RHEA:19497]

Sub-pathway: (R)-pantothenate from (R)-pantoate and beta-alanine
Step 1 of 1: pantoate--beta-alanine ligase (AMP-forming) (EC 6.3.2.1). Genes: panC (EDC34_104119, A0A4V2V2B5)
  (R)-pantoate + beta-alanine + ATP = (R)-pantothenate + AMP + diphosphate + H(+) [RHEA:10912]
